Carbohydrate-active enzymes of one genome, by CAZy family (locus or protein name [GenBank protein]).
Glycoside Hydrolases (GH) in 105 proteins; GlycosylTransferases (GT) in 59 proteins; Polysaccharide Lyases (PL) in 3 proteins; Carbohydrate Esterases (CE) in 10 proteins; Auxiliary Activitys (AA) in 6 proteins; Carbohydrate-Binding Modules (CBM) in 68 proteins

GH1 (4): ACN24M_05040 [XQE84914.1]; ACN24M_18065 [XQE87030.1]; ACN24M_27365 [XQE88554.1]; ACN24M_08410 [XQE85451.1]
GH2 (1): ACN24M_36825 [XQE90028.1]
GH2+CBM42 (1): ACN24M_36830 [XQE90029.1]
GH3 (3): ACN24M_17640 [XQE90653.1]; ACN24M_13060 [XQE86215.1]; ACN24M_27660 [XQE88603.1]
GH4 (2): ACN24M_28120 [XQE88664.1]; ACN24M_06365 [XQE85133.1]
GH5 (2): ACN24M_12840 [XQE86175.1]; ACN24M_07970 [XQE85382.1]
GH5+CBM2 (1): ACN24M_35730 [XQE89859.1]
GH5+CBM23 (1): ACN24M_01715 [XQE84387.1]
GH6 (2): ACN24M_27165 [XQE88522.1]; ACN24M_12275 [XQE86081.1]
GH6+CBM3 (1): ACN24M_03270 [XQE84627.1]
GH10+CBM13 (1): ACN24M_05515 [XQE84992.1]
GH13 (6): ACN24M_12135 (TreS) [XQE86054.1]; ACN24M_38390 [XQE90268.1]; ACN24M_38915 [XQE90341.1]; ACN24M_38930 [XQE90344.1]; ACN24M_30395 [XQE89022.1]; ACN24M_12130 [XQE86053.1]
GH13+CBM20 (1): ACN24M_30405 [XQE89024.1]
GH13+CBM41+CBM41+CBM48+GH13 (1): ACN24M_30410 (PulA) [XQE89025.1]
GH15 (3): ACN24M_35595 [XQE89835.1]; ACN24M_32775 [XQE90818.1]; ACN24M_32460 [XQE89343.1]
GH16 (1): ACN24M_36315 [XQE89955.1]
GH18 (2): ACN24M_14030 [XQE86370.1]; ACN24M_37515 [XQE90138.1]
GH20 (3): ACN24M_26515 [XQE88417.1]; ACN24M_07820 (fragment) [XQE85356.1]; ACN24M_15225 [XQE86568.1]
GH23 (1): ACN24M_19150 [XQE90675.1]
GH25 (1): ACN24M_38030 [XQE90213.1]
GH26 (1): ACN24M_01700 [XQE84384.1]
GH29 (1): ACN24M_08405 (fragment) [XQE85450.1]
GH31 (1): ACN24M_35800 (YicI) [XQE89869.1]
GH31+CBM51 (1): ACN24M_33505 [XQE89501.1]
GH33 (1): ACN24M_15060 [XQE86538.1]
GH42 (1): ACN24M_35765 [XQE89865.1]
GH43 (1): ACN24M_24175 [XQE88046.1]
GH43+CBM91 (1): ACN24M_24220 [XQE88052.1]
GH43+CBMnc+CBM42 (1): ACN24M_35745 [XQE89861.1]
GH46 (1): ACN24M_07745 [XQE85343.1]
GH55 (1): ACN24M_13655 [XQE86312.1]
GH64 (1): ACN24M_38655 [XQE90303.1]
GH74 (1): ACN24M_35770 [XQE89866.1]
GH75 (1): ACN24M_07365 [XQE85283.1]
GH76 (1): ACN24M_27825 [XQE88627.1]
GH78 (1): ACN24M_04530 (fragment) [XQE84834.1]
GH81 (1): ACN24M_18045 [XQE90661.1]
GH87 (1): ACN24M_18090 [XQE87035.1]
GH87+CBM32 (1): ACN24M_06990 [XQE85224.1]
GH92 (2): ACN24M_27465 [XQE88570.1]; ACN24M_35725 [XQE89858.1]
GH95 (1): ACN24M_35760 [XQE89864.1]
GH101+CBM51 (1): ACN24M_11110 [XQE85886.1]
GH114 (1): ACN24M_38415 [XQE90271.1]
GH154 (1): ACN24M_05565 [XQE84999.1]
GH178 (1): ACN24M_29885 [XQE88946.1]
GH184 (3): ACN24M_13580 [XQE86300.1]; ACN24M_04080 [XQE84752.1]; ACN24M_11120 [XQE85887.1]
GH193 (1): ACN24M_13790 [XQE86335.1]
GHnc (9): ACN24M_06210 [XQE85111.1]; ACN24M_25285 [XQE88236.1]; ACN24M_03725 [XQE84698.1]; ACN24M_32600 [XQE89366.1]; ACN24M_38215 [XQE90244.1]; ACN24M_31755 [XQE89232.1]; ACN24M_08020 [XQE85391.1]; ACN24M_09570 [XQE85645.1]; ACN24M_14250 [XQE86408.1]
GHnc+CBM50 (3): ACN24M_25705 [XQE88296.1]; ACN24M_25700 [XQE88295.1]; ACN24M_05010 [XQE84910.1]
GT1 (1): ACN24M_11895 [XQE86011.1]
GT2 (16): ACN24M_28485 [XQE88718.1]; ACN24M_34690 [XQE89691.1]; ACN24M_28910 [XQE88788.1]; ACN24M_19965 [XQE87333.1]; ACN24M_27175 [XQE88524.1]; ACN24M_13990 [XQE86364.1]; ACN24M_36660 [XQE90001.1]; ACN24M_27525 [XQE88580.1]; ACN24M_15045 [XQE86535.1]; ACN24M_02340 [XQE84478.1]; ACN24M_04605 [XQE84844.1]; ACN24M_09075 [XQE85561.1]; ACN24M_28545 [XQE88729.1]; ACN24M_12285 [XQE86083.1]; ACN24M_26280 [XQE88383.1]; ACN24M_21795 [XQE87663.1]
GT2+GT2 (1): ACN24M_08735 [XQE85502.1]
GT4 (14): ACN24M_32905 [XQE89411.1]; ACN24M_03690 [XQE84692.1]; ACN24M_05230 [XQE84943.1]; ACN24M_28480 [XQE88717.1]; ACN24M_09100 [XQE85565.1]; ACN24M_04690 (GlgA) [XQE84857.1]; ACN24M_32745 [XQE89389.1]; ACN24M_29875 [XQE88944.1]; ACN24M_34240 [XQE89614.1]; ACN24M_30930 [XQE89110.1]; ACN24M_17300 [XQE86909.1]; ACN24M_18565 (MshA) [XQE87113.1]; ACN24M_03665 [XQE84690.1]; ACN24M_09080 [XQE85562.1]
GT4+GTnc (1): ACN24M_28475 [XQE88716.1]
GT20 (1): ACN24M_18180 [XQE87050.1]
GT28 (3): ACN24M_12235 (MurG) [XQE86073.1]; ACN24M_15090 [XQE86544.1]; ACN24M_31185 (MurG) [XQE89150.1]
GT35 (1): ACN24M_12125 (GlgP) [XQE86052.1]
GT39 (1): ACN24M_25240 [XQE88227.1]
GT51 (3): ACN24M_20875 [XQE87500.1]; ACN24M_22860 [XQE87837.1]; ACN24M_14200 [XQE86398.1]
GT81 (1): ACN24M_18175 [XQE87049.1]
GT87 (1): ACN24M_29810 [XQE88937.1]
GT119 (4): ACN24M_31180 (FtsW) [XQE89149.1]; ACN24M_21230 [XQE87563.1]; ACN24M_12670 [XQE86146.1]; ACN24M_28440 (RodA) [XQE88711.1]
GTnc (9): ACN24M_30060 [XQE88968.1]; ACN24M_17265 [XQE86902.1]; ACN24M_05225 [XQE84942.1]; ACN24M_04330 [XQE84798.1]; ACN24M_26055 [XQE88354.1]; ACN24M_18095 [XQE87036.1]; ACN24M_26305 [XQE88386.1]; ACN24M_05920 [XQE90527.1]; ACN24M_05220 [XQE84941.1]
PL8 (1): ACN24M_02650 [XQE84527.1]
PL31 (1): ACN24M_31780 [XQE89236.1]
PLnc (1): ACN24M_18555 (fragment) [XQE87111.1]
CE1 (1): ACN24M_11740 [XQE85988.1]
CE4 (3): ACN24M_23185 [XQE87896.1]; ACN24M_12770 [XQE86162.1]; ACN24M_38945 [XQE90346.1]
CE4+GT2 (1): ACN24M_26420 [XQE90750.1]
CE8 (1): ACN24M_24235 [XQE88054.1]
CE9 (1): ACN24M_18205 (NagA) [XQE87054.1]
CE12 (1): ACN24M_08730 [XQE85501.1]
CE14 (2): ACN24M_13680 (MshB) [XQE86316.1]; ACN24M_14625 (McA) [XQE86467.1]
AA10 (5): ACN24M_38275 [XQE90254.1]; ACN24M_27195 [XQE88527.1]; ACN24M_38990 [XQE90353.1]; ACN24M_33065 [XQE89432.1]; ACN24M_27380 [XQE88556.1]
AA10+CBM2 (1): ACN24M_05510 [XQE84991.1]
CBM2+GH18 (2): ACN24M_38810 [XQE90325.1]; ACN24M_12440 [XQE86106.1]
CBM3+GHnc (1): ACN24M_07825 [XQE85357.1]
CBM4+GH9+CBM2 (1): ACN24M_05505 [XQE90522.1]
CBM5+GH19 (2): ACN24M_22630 [XQE87802.1]; ACN24M_38690 [XQE90883.1]
CBM6 (3): ACN24M_06645 [XQE85172.1]; ACN24M_29400 [XQE88870.1]; ACN24M_29440 [XQE88877.1]
CBM6+CBM13 (1): ACN24M_38640 [XQE90300.1]
CBM6+GH99 (1): ACN24M_29445 [XQE88878.1]
CBM11+GH3 (1): ACN24M_11260 [XQE85910.1]
CBM12 (1): ACN24M_23250 [XQE90711.1]
CBM13 (10): ACN24M_07480 [XQE85303.1]; ACN24M_07305 [XQE85272.1]; ACN24M_06715 [XQE85184.1]; ACN24M_00180 [XQE84164.1]; ACN24M_11185 [XQE85897.1]; ACN24M_03200 [XQE84614.1]; ACN24M_14180 [XQE86394.1]; ACN24M_09510 [XQE85634.1]; ACN24M_00195 [XQE84167.1]; ACN24M_38645 [XQE90301.1]
CBM13+GH55 (1): ACN24M_07300 [XQE85271.1]
CBM14 (1): ACN24M_32275 [XQE89315.1]
CBM16+GH18 (2): ACN24M_14395 [XQE86432.1]; ACN24M_10575 [XQE85803.1]
CBM25+CBM25+GH13 (1): ACN24M_36875 [XQE90036.1]
CBM32 (1): ACN24M_08580 [XQE90554.1]
CBM32+CBM32+CBM32+GH87 (1): ACN24M_36950 [XQE90050.1]
CBM32+CBM32+GH16 (2): ACN24M_29405 [XQE88871.1]; ACN24M_37475 [XQE90132.1]
CBM32+GH158+CBM32 (1): ACN24M_26915 [XQE88479.1]
CBM32+GH55 (2): ACN24M_26910 [XQE88478.1]; ACN24M_37470 [XQE90131.1]
CBM32+GH87 (1): ACN24M_03435 [XQE84653.1]
CBM35 (2): ACN24M_08475 [XQE85460.1]; ACN24M_18215 [XQE87056.1]
CBM48+GH13 (3): ACN24M_08375 (GlgX) [XQE85445.1]; ACN24M_12070 (GlgX) [XQE86043.1]; ACN24M_12145 (GlgB) [XQE86056.1]
CBM50 (2): ACN24M_11815 [XQE85998.1]; ACN24M_05850 [XQE85044.1]
CBM50+GHnc (1): ACN24M_03455 [XQE84657.1]
CBM67+GH78 (1): ACN24M_03875 [XQE84719.1]
CBMnc (2): ACN24M_36835 [XQE90030.1]; ACN24M_09060 [XQE85559.1]
CBMnc+GH92 (1): ACN24M_08815 [XQE85518.1]

Together, these records describe Streptomyces microflavus AM6.